Glycolysis in Paragonimus heterotremus

Class: Carbohydrate degradation. Proteins placed by automatic annotation (unreviewed entries).

Sub-pathway: D-glyceraldehyde 3-phosphate and glycerone phosphate from D-glucose
Step 1 of 4: hexokinase (EC 2.7.1.1); glucokinase (EC 2.7.1.2). Genes: PHET_05681 (A0A8J4TKA0)
  D-glucose + ATP = D-glucose 6-phosphate + ADP + H(+) [RHEA:17825]
  a D-hexose + ATP = a D-hexose 6-phosphate + ADP + H(+) [RHEA:22740]
  D-fructose + ATP = D-fructose 6-phosphate + ADP + H(+) [RHEA:16125]
Step 1 of 4: hexokinase (EC 2.7.1.1); glucokinase (EC 2.7.1.2); mannokinase (EC 2.7.1.7). Genes: PHET_05522 (A0A8J4WHY0)
  D-glucose + ATP = D-glucose 6-phosphate + ADP + H(+) [RHEA:17825]
  a D-hexose + ATP = a D-hexose 6-phosphate + ADP + H(+) [RHEA:22740]
  D-fructose + ATP = D-fructose 6-phosphate + ADP + H(+) [RHEA:16125]
  D-mannose + ATP = D-mannose 6-phosphate + ADP + H(+) [RHEA:11028]
Step 2 of 4: glucose-6-phosphate isomerase (EC 5.3.1.9). Genes: pgi (PHET_05773, A0A8J4TIN9)
  alpha-D-glucose 6-phosphate = beta-D-fructose 6-phosphate [RHEA:11816]
Step 3 of 4: 6-phosphofructokinase (EC 2.7.1.11). Genes: PHET_00905 (A0A8J4ST47)
  beta-D-fructose 6-phosphate + ATP = beta-D-fructose 1,6-bisphosphate + ADP + H(+) [RHEA:16109]
Step 4 of 4: fructose-bisphosphate aldolase (EC 4.1.2.13). Genes: PHET_02877 (A0A8J4SQ62), PHET_01338 (A0A8J4TMH4), PHET_05039 (A0A8J4WI72)
  beta-D-fructose 1,6-bisphosphate = D-glyceraldehyde 3-phosphate + dihydroxyacetone phosphate [RHEA:14729]

Sub-pathway: pyruvate from D-glyceraldehyde 3-phosphate
Step 1 of 5: glyceraldehyde-3-phosphate dehydrogenase (phosphorylating) (EC 1.2.1.12); glyceraldehyde-3-phosphate dehydrogenase (NAD(P)(+)) (phosphorylating) (EC 1.2.1.59). Genes: PHET_05864 (A0A8J4SKX7), PHET_06264 (A0A8J4WHZ0)
  D-glyceraldehyde 3-phosphate + phosphate + NAD(+) = (2R)-3-phospho-glyceroyl phosphate + NADH + H(+) [RHEA:10300]
Step 2 of 5: phosphoglycerate kinase (EC 2.7.2.3). Genes: PHET_08435 (A0A8J4WPB4)
  (2R)-3-phosphoglycerate + ATP = (2R)-3-phospho-glyceroyl phosphate + ADP [RHEA:14801]
Step 5 of 5: pyruvate kinase (EC 2.7.1.40). Genes: PHET_04313 (A0A8J4T9N8), PHET_02901 (A0A8J4TF52)
  pyruvate + ATP = phosphoenolpyruvate + ADP + H(+) [RHEA:18157]

Not placed at a step:
Other members. Genes: PHET_02710 (A0A8J4SRS5), PHET_04041 (A0A8J4T073), PHET_02365 (A0A8J4TG08), PHET_06263 (A0A8J4TK05)
